Target: Commd6
Organism: Mus musculus (translated from human by orthology)
Evidence: text mining, prediction, high-throughput screens or automatic expansion of pathway diagrams; not curated as such by hand
Identifier: Q3V4B5
Protein name: COMM domain-containing protein 6

Text-mined or predicted regulation:
Transcription factors without a cited paper, each regulates transcription of Commd6: Ctcf, Ets1, Fos, Runx1, Stat1, Tal1 [PAZAR, DoRothEA confidence D]; Egr1 [JASPAR, PAZAR, DoRothEA confidence C]; Klf5, Mxi1, Nrf1, Six5, Srebf1 [ReMap, DoRothEA confidence D]